# 30131.t000314 targets

Organism: Ricinus communis
Source: PlantRegMap
Method: promoter motif matches that lie in conserved elements or pass the FunTFBS conservation filter

Targets with a functional binding site (FunTFBS) (6):
27777.t000012, 29661.t000013, 29801.t000103, 29814.t000028, 29889.t000177, 30076.t000112

Targets with a motif in a conserved element (25):
28192.t000013, 28202.t000006, 28883.t000041, 29631.t000063, 29662.t000021, 29680.t000021, 29726.t000089, 29738.t000046, 29739.t000051, 29813.t000020, 29826.t000008, 29889.t000081, 29908.t000209, 29929.t000003, 29929.t000042, 29968.t000031, 30068.t000047, 30072.t000043, 30147.t000481, 30170.t000215, 30170.t000496, 30184.t000022, 30190.t000120, 30190.t000418, 30190.t000559
